Gprasp3
Organism: Rattus norvegicus (translated from human by orthology)
Evidence: text mining, prediction, high-throughput screens or automatic expansion of pathway diagrams; not curated as such by hand
Identifier: Q71HP2
Protein name: G protein-coupled receptor associated sorting protein 3

Text-mined or predicted regulation:
1. A6HME0 induces transcription of Gprasp3 [ExTRI; PMID 18089774]
2. Transcription factors without a cited paper, each regulates transcription of Gprasp3: Fos, Gata2 [PAZAR, DoRothEA confidence D]; Hes1 [ReMap, DoRothEA confidence D]; Usf2 [ENCODE-proximal]